Corynebacterium-Pseudopelargi (paromita98/RECONSTRUCTION-OF-GENOME-SCALE-METABOLIC-MODEL): bacterial bioluminescence
Organism: Corynebacterium pseudopelargi
20 reactions and 1 gene.

1. Palmitoyl-CoA hydrolase (rxn00943_c0), EC 3.1.2.2
   H2O + Palmitoyl-CoA → H+ + CoA + Palmitate  (cytosol)

2. Dodecanoyl-[acyl-carrier-protein] hydrolase (rxn06556_c0), EC 3.1.2.21
   H2O + Dodecanoyl-ACP → H+ + ACP + ddca  (cytosol)
   Genes: NZ_CP033898_1_121171_118997

3. fatty-acyl-ACP hydrolase (rxn08433_c0), EC 3.1.2.14
   H2O + Decanoyl-ACP → H+ + ACP + Decanoate  (cytosol)

4. fatty-acyl-ACP hydrolase (rxn08434_c0), EC 3.1.2.14
   H2O + Myristoyl-ACP → H+ + ACP + Myristic acid  (cytosol)

5. fatty-acyl-ACP hydrolase (rxn08438_c0), EC 3.1.2.14
   H2O + Octanoyl-ACP → H+ + ACP + octanoate  (cytosol)

6. decanoyl-CoA hydrolase (rxn08439_c0), EC 3.1.2.2
   H2O + Decanoyl-CoA → H+ + CoA + Decanoate  (cytosol)

7. lauroyl-CoA hydrolase (rxn08440_c0), EC 3.1.2.2
   H2O + Lauroyl-CoA → H+ + CoA + ddca  (cytosol)

8. myristoyl-CoA hydrolase (rxn08441_c0), EC 3.1.2.2
   H2O + Myristoyl-CoA → H+ + CoA + Myristic acid  (cytosol)

9. Stearoyl-CoA hydrolase (rxn08444_c0), EC 3.1.2.2
   H2O + strcoa → H+ + CoA + ocdca  (cytosol)

10. fatty-acyl-ACP hydrolase (rxn09456_c0), EC 3.1.2.14
   H2O + Octadecanoyl-ACP → H+ + ACP + ocdca  (cytosol)

11. Icosanoyl-CoA hydrolase (rxn11710_c0), EC 3.1.2.2
   H2O + Icosanoyl-CoA → 2 H+ + CoA + Arachidic acid  (cytosol)

12. Oleoyl-CoA hydrolase (rxn11711_c0), EC 3.1.2.2
   H2O + Oleoyl-CoA → H+ + CoA + Oleate  (cytosol)

13. Linoleoyl-CoA hydrolase (rxn11712_c0), EC 3.1.2.2
   H2O + Linoleoyl-CoA → 2 H+ + CoA + Linoleate  (cytosol)

14. rxn11713 (rxn11713_c0), EC 3.1.2.2
   H2O + alpha-Linolenoyl-CoA → 2 H+ + CoA + Linolenate  (cytosol)

15. rxn11714 (rxn11714_c0), EC 3.1.2.2
   H2O + (5Z,8Z,11Z,14Z,17Z)-Icosapentaenoyl-CoA → 2 H+ + CoA + Eicosapentaenoic acid  (cytosol)

16. rxn11715 (rxn11715_c0), EC 3.1.2.2
   H2O + (4Z,7Z,10Z,13Z,16Z,19Z)-Docosahexaenoyl-CoA → 2 H+ + CoA + Docosahexaenoic acid  (cytosol)

17. rxn11716 (rxn11716_c0), EC 3.1.2.2
   H2O + gamma-Linolenoyl-CoA → 2 H+ + CoA + Gamolenic acid  (cytosol)

18. rxn11717 (rxn11717_c0), EC 3.1.2.2
   H2O + 8,11,14-Icosatrienoyl-CoA → 2 H+ + CoA + 8,11,14-Icosatrienoate  (cytosol)

19. rxn11718 (rxn11718_c0), EC 3.1.2.2
   H2O + Arachidonyl-CoA → 2 H+ + CoA + Arachidonate  (cytosol)

20. RXN-9548 (rxn34724_c0), EC 3.1.2.14
   H2O + Stearoyl-[acyl-carrier protein] → H+ + ACP + ocdca  (cytosol)